Organism: Malus domestica
Source: MapMan bin assignment (PLAZA 5.0)

Subgroup 1 (6):
MD07G1050100, MD02G1284100, MD11G1185300, MD08G1153200, MD03G1165800, MD15G1130300

Subgroup 2 (5):
MD01G1213800, MD06G1099700, MD07G1283500, MD14G1119400, MD15G1128400

Arabinosyltransferase (1):
MD06G1008500

Arabinosyltransferase (4):
MD05G1070100, MD08G1032600, MD10G1080700, MD15G1029300

Subgroup 5 (6):
MD06G1184800, MD05G1278600, MD14G1190700, MD13G1082500, MD10G1257700, MD16G1081600

MapMan bin: Protein modification > glycosylation > O-linked glycosylation > hydroxyproline O-linked glycosylation
Identifier: 18.1.2.1
Parent bin: Protein modification > glycosylation > O-linked glycosylation
Child terms with annotated genes: Protein modification > glycosylation > O-linked glycosylation > hydroxyproline O-linked glycosylation > hydroxyproline-O-arabinosyltransferase (HPAT) (6); Protein modification > glycosylation > O-linked glycosylation > hydroxyproline O-linked glycosylation > hydroxyproline-O-galactosyltransferase (HPGT) (5); Protein modification > glycosylation > O-linked glycosylation > hydroxyproline O-linked glycosylation > arabinosyltransferase (XEG113) (1); Protein modification > glycosylation > O-linked glycosylation > hydroxyproline O-linked glycosylation > arabinosyltransferase (RRA) (4); Protein modification > glycosylation > O-linked glycosylation > hydroxyproline O-linked glycosylation > hydroxyproline-O-galactosyltransferase (GALT) (6)
